CoA synthesis in Alistipes shahii ERR2221376
Subsystem of AGORA2 Alistipes shahii ERR2221376, a genome-scale metabolic model of Alistipes shahii ERR2221376, version 2.01. It holds 10 reactions and 7 genes.

1. acyl-carrier protein synthase, EC 2.7.8.7
   apoprotein + CoA → acyl carrier protein + H+ + adenosine 3,5-bismonophosphate(4-)  (cytosol)
   MetaNetX MNXR81542

2. 3-methyl-2-oxobutanoate hydroxymethyltransferase, EC 2.1.2.11
   3-methyl-2-oxobutanoate + H2O + 5,10-Methylenetetrahydrofolate → 2-Dehydropantoate + 5,6,7,8-Tetrahydrofolate  (cytosol)
   Genes: ERR2221376.contigs.RAST.CDS.1439
   MetaNetX MNXR3626

3. 2 dehydropantoate 2 reductase, EC 1.1.1.169
   2-Dehydropantoate + H+ + NADPH ⇌ NADP+ + (R)-Pantoate  (cytosol)
   Genes: ERR2221376.contigs.RAST.CDS.1560
   MetaNetX MNXR1788

4. pantothenate synthase, EC 6.3.2.1
   beta-alanine + ATP + (R)-Pantoate → AMP + H+ + (R)-Pantothenate + Diphosphate  (cytosol)
   Genes: ERR2221376.contigs.RAST.CDS.3001
   MetaNetX MNXR4088

5. Pantothenate Kinase, EC 2.7.1.33
   ATP + (R)-Pantothenate → D-4-Phosphopantothenate + ADP + H+  (cytosol)
   Genes: ERR2221376.contigs.RAST.CDS.3056
   Rhea 16376; KEGG R03018; MetaNetX MNXR103050

6. Phosphopantothenate-Cysteine Ligase, EC 6.3.2.-, 6.3.2.5
   D-4-Phosphopantothenate + ATP + L-cysteine → N-((R)-4-Phosphopantothenoyl)-L-cysteine + AMP + H+ + Diphosphate  (cytosol)
   Genes: ERR2221376.contigs.RAST.CDS.2640
   Rhea 25159; KEGG R04230; MetaNetX MNXR103120

7. Phosphopantothenoylcysteine Decarboxylase, EC 4.1.1.36
   N-((R)-4-Phosphopantothenoyl)-L-cysteine + H+ → CO2 + Pantetheine 4-phosphate  (cytosol)
   Genes: ERR2221376.contigs.RAST.CDS.2640 and ERR2221376.contigs.RAST.CDS.2640
   Rhea 16796; KEGG R03269; MetaNetX MNXR103098

8. Phosphopantetheine Adenylyltransferase (Ec 2.7.7.3)
   ATP + H+ + Pantetheine 4-phosphate → Dephospho-CoA + Diphosphate  (cytosol)
   Genes: ERR2221376.contigs.RAST.CDS.3626
   MetaNetX MNXR4514

9. Dephospho Coenzyme A Kinase, EC 2.7.1.24
   ATP + Dephospho-CoA → ADP + CoA + H+  (cytosol)
   Genes: ERR2221376.contigs.RAST.CDS.1294
   Rhea 18248; KEGG R00130; MetaNetX MNXR97762

10. (R)-4-Phosphopantothenate:L-Cysteine Ligase Ec:6.3.2.5
   D-4-Phosphopantothenate + CTP + L-cysteine → N-((R)-4-Phosphopantothenoyl)-L-cysteine + CMP + H+ + Diphosphate  (cytosol)
   Genes: ERR2221376.contigs.RAST.CDS.2640
   MetaNetX MNXR4400